A KEGG organism pathway
Organism: Brevundimonas vancanneytii (Prokaryotes > Bacteria > Alphaproteobacteria > Brevundimonas)
Projected from a reference pathway through KEGG orthologs, so not all of it need apply to this organism.

Reaction sequence 1 (genes listed for only part of it):
1) D-Erythrose 4-phosphate <=> 4-Phospho-D-erythronate. Reaction R01825. No gene is listed for this step.
2) 4-Phospho-D-erythronate <=> 2-Oxo-3-hydroxy-4-phosphobutanoate. Reaction R04210. No gene is listed for this step.
3) 2-Oxo-3-hydroxy-4-phosphobutanoate <=> O-Phospho-4-hydroxy-L-threonine. O-Phospho-4-hydroxy-L-threonine + 2-Oxoglutarate <=> 2-Oxo-3-hydroxy-4-phosphobutanoate + L-Glutamate (R05085, EC 2.6.1.52). Catalysed by phosphoserine aminotransferase: serC (NCTC9239_00749).
4) O-Phospho-4-hydroxy-L-threonine => 2-Amino-3-oxo-4-phosphonooxybutyrate. O-Phospho-4-hydroxy-L-threonine + NAD+ <=> 2-Amino-3-oxo-4-phosphonooxybutyrate + NADH + H+ (R05681, EC 1.1.1.262). Catalysed by 4-hydroxythreonine-4-phosphate dehydrogenase: pdxA1 (NCTC9239_01144).
5) 2-Amino-3-oxo-4-phosphonooxybutyrate => 3-Amino-2-oxopropyl phosphate. 2-Amino-3-oxo-4-phosphonooxybutyrate <=> 3-Amino-2-oxopropyl phosphate + CO2 (R07406, EC 1.1.1.262). Catalysed by 4-hydroxythreonine-4-phosphate dehydrogenase: pdxA1.
6) 3-Amino-2-oxopropyl phosphate => Pyridoxine phosphate. 3-Amino-2-oxopropyl phosphate + 1-Deoxy-D-xylulose 5-phosphate <=> Pyridoxine phosphate + Orthophosphate + 2 H2O (R05838, EC 2.6.99.2). Catalysed by pyridoxine 5-phosphate synthase: pdxJ (NCTC9239_01191).
7) Pyridoxine phosphate => Pyridoxal phosphate. Pyridoxine phosphate + Oxygen <=> Hydrogen peroxide + Pyridoxal phosphate (R00278, EC 1.4.3.5). Catalysed by pyridoxamine 5'-phosphate oxidase: pdxH (NCTC9239_01710).

Further reactions:
O-Phospho-4-hydroxy-L-threonine => 4-Hydroxy-L-threonine. O-Phospho-4-hydroxy-L-threonine + H2O <=> 4-Hydroxy-L-threonine + Orthophosphate (R05086, EC 4.2.3.1). Catalysed by threonine synthase: thrC (NCTC9239_02656).
Pyridoxal => Pyridoxal phosphate. ATP + Pyridoxal <=> ADP + Pyridoxal phosphate (R00174, EC 2.7.1.35). Catalysed by pyridoxine kinase: pdxK (NCTC9239_00300).
Pyridoxine <=> Pyridoxal. Pyridoxine + Oxygen <=> Pyridoxal + Hydrogen peroxide (R01711, EC 1.4.3.5). Catalysed by pyridoxamine 5'-phosphate oxidase: pdxH.
Pyridoxine => Pyridoxine phosphate. ATP + Pyridoxine <=> ADP + Pyridoxine phosphate (R01909, EC 2.7.1.35). Catalysed by pyridoxine kinase: pdxK.
Pyridoxamine phosphate => Pyridoxal phosphate. Pyridoxamine phosphate + H2O + Oxygen <=> Pyridoxal phosphate + Ammonia + Hydrogen peroxide (R00277, EC 1.4.3.5). Catalysed by pyridoxamine 5'-phosphate oxidase: pdxH.
Pyridoxamine <=> Pyridoxal. Pyridoxamine + H2O + Oxygen <=> Pyridoxal + Ammonia + Hydrogen peroxide (R01710, EC 1.4.3.5). Catalysed by pyridoxamine 5'-phosphate oxidase: pdxH.
Pyridoxamine => Pyridoxamine phosphate. ATP + Pyridoxamine <=> ADP + Pyridoxamine phosphate (R02493, EC 2.7.1.35). Catalysed by pyridoxine kinase: pdxK.

This pathway is Vitamin B6 metabolism - Brevundimonas vancanneytii.
KEGG pathway bvy00750
Class: Metabolism > Metabolism of cofactors and vitamins
